A KEGG organism pathway
Organism: Flagellimonas alginilytica (Prokaryotes > Bacteria > Bacteroidota > Flagellimonas)
The steps and any description are KEGG's general ones. This genome's genes are matched to them by orthology.
Only part of this genome's gene assignments is listed here.

Reactions:
  L-Tyrosine <=> 3-(4-Hydroxyphenyl)pyruvate. L-Tyrosine + 2-Oxoglutarate <=> 3-(4-Hydroxyphenyl)pyruvate + L-Glutamate (R00734, EC 2.6.1.1). Catalysed by aspartate aminotransferase: ABTP35_11115.
  4-Fumarylacetoacetate => Acetoacetate + Fumarate. Acetoacetate + Fumarate <=> 4-Fumarylacetoacetate + H2O (R01364, EC 3.7.1.2). Catalysed by fumarylacetoacetase: fahA (ABTP35_09615).

Name of this pathway: Tyrosine metabolism - Flagellimonas alginilytica
KEGG pathway faj00350
Class: Metabolism > Amino acid metabolism
